Organism: Rattus norvegicus (translated from human by orthology)
Evidence: text mining, prediction, high-throughput screens or automatic expansion of pathway diagrams; not curated as such by hand

Text-mined or predicted regulation:
1. Zfp263 regulates transcription of [this gene product] [PAZAR, DoRothEA confidence D; PMID 19887448]
2. Transcription factors without a cited paper, each regulates transcription of [this gene product]: A0A0G2JXN7, A0A0G2K331, A0A0G2K7Q3, A0A8I5ZJF5, A0A8I5ZPH2, A0A8I5ZW83, A0A8I6AKC1, A0A8I6AMA1, A6HIJ2, A6I0N3, A6IHA5, A6ILF7, A6JIQ4, A6JL60, A6JL80, A6K4S7, A6KC47, A6KCI3, A6KIC0, Arid3a, Atf2, Atf3, Atf7, B0BMU5, Batf, Bcl11a, Bhlhe40, Cebpd, Creb3l1, Crem, E2f6, Ebf1, Erg, Esrra, Etv1, F7EYG9, Fli1, Fosl2, Foxk2, Foxm1, Foxo1, Foxp2, Gata1, Gtf2b, Hbp1, Hmbox1, Hnf4g, Ikzf1, Irf1, Irf2, Jund, Kdm5b, Klf1, Klf5, Klf6, Lyl1, Max, Maz, Meis2, Mnt, Mxi1, Myc, Mynn, Myod1, Neurod1, Nfatc1, Nfe2, Nfic, Nfkb1, Nfkb2, Nfya, Nfyb, Nr2f6, Nr3c1, Nrf1, Pax5, Pknox1, Rara, Rbpj, Relb, Runx1, Runx3, Rxra, Smad1, Smad3, Snai2, Sox6, Sox9, Sp4, Srebf1, Tbp, Tcf3, Tcf7, Tead4, Terf1, Terf2, Tfap2a, Tfdp1, Tgif2, Twist1, Usf2, Yy1, Zeb1, Zeb2, Zfp658, Zhx2, Znf143, Znf24, Znf750 [ReMap, DoRothEA confidence D]; A0A8I5ZMQ8 [ENCODE-proximal, PAZAR, DoRothEA confidence D]; A6HRJ3, A6HTZ6, Arid2, Creb1, Kmt2a, Mef2a, Sp1, Tcf12 [ARACNe-GTEx, ReMap, DoRothEA confidence C]; A6IHU9, Egr1, Ets1, Foxp1, Hnf4a, Mitf, Tal1, Tp53 [PAZAR, ReMap, DoRothEA confidence B]; Esr1, Foxa1, Gata2, Prdm14, Tfap2c [PAZAR, DoRothEA confidence D]; Fos [JASPAR, PAZAR, ReMap, DoRothEA confidence B]; Nfe2l2, Nr4a1, Zkscan1 [HOCOMOCO, ReMap, DoRothEA confidence C]; Nr2f2, Rela [JASPAR, ReMap, DoRothEA confidence C]; Rad21 [ENCODE-proximal]; Spi1 [ENCODE-proximal, PAZAR, ReMap, DoRothEA confidence B]

Target: A0A096MJV7
Identifier: A0A096MJV7